(R)-mevalonate degradation in Virgibacillus phasianinus

Class: Metabolic intermediate metabolism. Proteins placed by automatic annotation (unreviewed entries).

Sub-pathway: (S)-3-hydroxy-3-methylglutaryl-CoA from (R)-mevalonate
Step 1 of 1: hydroxymethylglutaryl-CoA reductase (EC 1.1.1.88). Genes: CFK37_04990 (A0A220U0V4), CFK37_10080 (A0A220U3S4)
  (R)-mevalonate + 2 NAD(+) + CoA = (3S)-3-hydroxy-3-methylglutaryl-CoA + 2 NADH + 2 H(+) [RHEA:14833]
